Putrescine biosynthesis via L-ornithine pathway in Jatropha curcas

Class: Amine and polyamine biosynthesis. Proteins placed by automatic annotation (unreviewed entries).

Sub-pathway: putrescine from L-ornithine
Step 1 of 1: ornithine decarboxylase (EC 4.1.1.17). Genes: JCGZ_18054 (A0A067JSF7), JCGZ_18055 (A0A067JSN5), JCGZ_18053 (A0A067K3Q7), JCGZ_08157 (A0A067KKU5)
  L-ornithine + H(+) = putrescine + CO2 [RHEA:22964]

Not placed at a step:
Other members. Genes: JCGZ_00012 (A0A067J8R4)
